Organism: Paenibacillus methanolicus. Proteins placed by automatic annotation (unreviewed entries).

Sub-pathway: D-glyceraldehyde 3-phosphate and glycerone phosphate from D-glucose
Step 2 of 4: glucose-6-phosphate isomerase (EC 5.3.1.9). Genes: pgi (BCM02_10993, A0A5S5BXB2)
  alpha-D-glucose 6-phosphate = beta-D-fructose 6-phosphate [RHEA:11816]
Step 3 of 4: 6-phosphofructokinase (EC 2.7.1.11). Genes: pfkA (BCM02_11083, A0A5S5BZM0)
  beta-D-fructose 6-phosphate + ATP = beta-D-fructose 1,6-bisphosphate + ADP + H(+) [RHEA:16109]

Sub-pathway: D-glyceraldehyde 3-phosphate from glycerone phosphate
Step 1 of 1: triose-phosphate isomerase (EC 5.3.1.1). Genes: tpiA (BCM02_11663, A0A5S5BSB6)
  D-glyceraldehyde 3-phosphate = dihydroxyacetone phosphate [RHEA:18585]

Sub-pathway: pyruvate from D-glyceraldehyde 3-phosphate
Step 2 of 5: phosphoglycerate kinase (EC 2.7.2.3). Genes: pgk (BCM02_11664, A0A5S5BQC7)
  (2R)-3-phosphoglycerate + ATP = (2R)-3-phospho-glyceroyl phosphate + ADP [RHEA:14801]
Step 3 of 5: phosphoglycerate mutase (2,3-diphosphoglycerate-dependent) (EC 5.4.2.11); phosphoglycerate mutase (2,3-diphosphoglycerate-independent) (EC 5.4.2.12). Genes: gpmI (BCM02_11662, A0A5S5BPS2)
  (2R)-2-phosphoglycerate = (2R)-3-phosphoglycerate [RHEA:15901]
Step 4 of 5: phosphopyruvate hydratase (EC 4.2.1.11). Genes: eno (BCM02_11661, A0A5S5BQF8)
  (2R)-2-phosphoglycerate = phosphoenolpyruvate + H2O [RHEA:10164]
Step 5 of 5: pyruvate kinase (EC 2.7.1.40). Genes: BCM02_110117 (A0A5S5BVV9), BCM02_111158 (A0A5S5BWT7)
  pyruvate + ATP = phosphoenolpyruvate + ADP + H(+) [RHEA:18157]

Pathway: glycolysis (carbohydrate degradation) in Paenibacillus methanolicus.
